Pantothenate/CoA biosynthesis in Simiaoa sunii NSJ-8

Genome GCF_014337175.1 (Clostridia); 3 of 13 orthologous groups present.

- PanE, Ketopantoate reductase (COG1893; EC 1.1.1.169): H9Q77_RS01045 (WP_249326343.1, 315 aa)
- CoaD, Phosphopantetheine adenylyltransferase (COG0669; EC 2.7.7.3): H9Q77_RS08110 (WP_118547657.1, 169 aa)
- CoaE, Dephospho-CoA kinase (COG0237; EC 2.7.1.24): H9Q77_RS07000 (WP_022153984.1, 201 aa)
Not found in this genome: PanB (COG0413), PanD (COG0853), GadA (COG0076), PanC (COG0414), aPPS (COG1701), CoaA (COG1072), PanK (COG5146), PoK (COG1829), CoaBC (COG0452), CAB4 (COG1019)
